EMBL GEMs Amycolatopsis taiwanensis DSM 45107: Membrane Lipid Metabolism
Organism: Amycolatopsis taiwanensis DSM 45107
51 reactions and 41 genes.
The model file names no subsystems; reactions are grouped by the subsystem or pathway that their identifiers have in BiGG, VMH, KEGG or MetaCyc, so a group may be only a fragment of its pathway.

1. Acyl-CoA dehydrogenase (butanoyl-CoA) (ACOAD1f), EC 1.3.99.3
   Butanoyl-CoA + Flavin adenine dinucleotide oxidized <=> Crotonoyl-CoA + Flavin adenine dinucleotide reduced  (cytosol)
   Genes: WP_027941539.1 or WP_027941666.1 or WP_027943842.1 or WP_027944555.1 or WP_027944621.1 or WP_027944938.1 or WP_027946757.1

2. 3-hydroxyacyl-CoA dehydratase (3-hydroxybutanoyl-CoA) (ECOAH1), EC 4.2.1.55
   (S)-3-Hydroxybutanoyl-CoA <=> Crotonoyl-CoA + H2O  (cytosol)
   Genes: WP_027942699.1 or WP_027943785.1 or WP_027944554.1 or WP_027944679.1 or WP_027945908.1 or WP_027947022.1 or WP_027947341.1 or WP_052371331.1 or WP_052372584.1 or WP_084143657.1

3. Acyl-CoA dehydrogenase (hexanoyl-CoA) (ACOAD2f), EC 1.3.99.3
   Flavin adenine dinucleotide oxidized + Hexanoyl-CoA (n-C6:0CoA) <=> Flavin adenine dinucleotide reduced + Trans-Hex-2-enoyl-CoA  (cytosol)
   Genes: WP_027941539.1 or WP_027941666.1 or WP_027943842.1 or WP_027944555.1 or WP_027944621.1 or WP_027944938.1 or WP_027946757.1

4. 3-hydroxyacyl-CoA dehydratase (3-hydroxyhexanoyl-CoA) (ECOAH2), EC 4.2.1.74
   (S)-3-Hydroxyhexanoyl-CoA <=> H2O + Trans-Hex-2-enoyl-CoA  (cytosol)
   Genes: WP_027940547.1 or WP_027942699.1 or WP_027943785.1 or WP_027944554.1 or WP_027944679.1 or WP_027945908.1 or WP_027947022.1 or WP_027947341.1 or WP_052372584.1 or WP_084143657.1

5. Acyl-CoA dehydrogenase (octanoyl-CoA) (ACOAD3f), EC 1.3.99.3
   Flavin adenine dinucleotide oxidized + Octanoyl-CoA (n-C8:0CoA) <=> Flavin adenine dinucleotide reduced + Trans-Oct-2-enoyl-CoA  (cytosol)
   Genes: WP_027941539.1 or WP_027941666.1 or WP_027943842.1 or WP_027944555.1 or WP_027944621.1 or WP_027944938.1 or WP_027946757.1

6. 3-hydroxyacyl-CoA dehydratase (3-hydroxyoctanoyl-CoA) (ECOAH3), EC 4.2.1.74
   (S)-3-Hydroxyoctanoyl-CoA <=> H2O + Trans-Oct-2-enoyl-CoA  (cytosol)
   Genes: WP_027940547.1 or WP_027942699.1 or WP_027943785.1 or WP_027944554.1 or WP_027944679.1 or WP_027945908.1 or WP_027947022.1 or WP_027947341.1 or WP_052372584.1 or WP_084143657.1

7. Acyl-CoA dehydrogenase (dodecanoyl-CoA) (ACOAD5f), EC 1.3.99.3
   Dodecanoyl-CoA (n-C12:0CoA) + Flavin adenine dinucleotide oxidized => Trans-Dodec-2-enoyl-CoA + Flavin adenine dinucleotide reduced  (cytosol)
   Genes: WP_027941539.1 or WP_027941666.1 or WP_027943842.1 or WP_027944555.1 or WP_027944621.1 or WP_027944938.1 or WP_027946757.1

8. 3-hydroxyacyl-CoA dehydratase (3-hydroxydodecanoyl-CoA) (ECOAH5), EC 4.2.1.74
   (S)-3-Hydroxydodecanoyl-CoA <=> Trans-Dodec-2-enoyl-CoA + H2O  (cytosol)
   Genes: WP_027942699.1 or WP_027943785.1 or WP_027944554.1 or WP_027944679.1 or WP_027945908.1 or WP_027947022.1 or WP_027947341.1 or WP_052372584.1 or WP_084143657.1

9. Acyl-CoA dehydrogenase (tetradecanoyl-CoA) (ACOAD6f), EC 1.3.99.3
   Flavin adenine dinucleotide oxidized + Tetradecanoyl-CoA (n-C14:0CoA) <=> Flavin adenine dinucleotide reduced + Trans-Tetradec-2-enoyl-CoA  (cytosol)
   Genes: WP_027941539.1 or WP_027941666.1 or WP_027943842.1 or WP_027944555.1 or WP_027944621.1 or WP_027944938.1 or WP_027946757.1

10. 3-cis-2-trans-enoyl-CoA isomerase (CTECOAI6), EC 5.3.3.8
   Tetradecenoyl-CoA (n-C14:1CoA) <=> Trans-Tetradec-2-enoyl-CoA  (cytosol)
   Genes: WP_027942699.1 or WP_027943785.1 or WP_027944554.1 or WP_027944679.1 or WP_027945908.1 or WP_027947341.1 or WP_084143657.1

11. 3-hydroxyacyl-CoA dehydratase (3-hydroxytetradecanoyl-CoA) (ECOAH6), EC 4.2.1.74
   (S)-3-Hydroxytetradecanoyl-CoA <=> H2O + Trans-Tetradec-2-enoyl-CoA  (cytosol)
   Genes: WP_027940547.1 or WP_027942699.1 or WP_027943785.1 or WP_027944554.1 or WP_027944679.1 or WP_027945908.1 or WP_027947022.1 or WP_027947341.1 or WP_052372584.1 or WP_084143657.1

12. Acyl-CoA dehydrogenase (octadecanoyl-CoA) (ACOAD8f)
   Flavin adenine dinucleotide oxidized + Stearoyl-CoA (n-C18:0CoA) <=> Flavin adenine dinucleotide reduced + Trans-Octadec-2-enoyl-CoA  (cytosol)
   Genes: WP_027941539.1 or WP_027941666.1 or WP_027943842.1 or WP_027944555.1 or WP_027944621.1 or WP_027944938.1 or WP_027946757.1

13. 3-cis-2-trans-enoyl-CoA isomerase (CTECOAI8), EC 5.3.3.8
   Octadecenoyl-CoA (n-C18:1CoA) <=> Trans-Octadec-2-enoyl-CoA  (cytosol)
   Genes: WP_027942699.1 or WP_027943785.1 or WP_027944554.1 or WP_027944679.1 or WP_027945908.1 or WP_027947341.1 or WP_084143657.1

14. 3-hydroxyacyl-CoA dehydratase (3-hydroxyoctadecanoyl-CoA) (ECOAH8), EC 4.2.1.134
   (S)-3-Hydroxyoctadecanoyl-CoA <=> H2O + Trans-Octadec-2-enoyl-CoA  (cytosol)
   Genes: WP_027942699.1 or WP_027943785.1 or WP_027944554.1 or WP_027944679.1 or WP_027945908.1 or WP_027947022.1 or WP_027947341.1 or WP_084143657.1

15. 3-cis-2-trans-enoyl-CoA isomerase (CTECOAI7), EC 5.3.3.8
   Hexadecenoyl-CoA (n-C16:1CoA) <=> Trans-Hexadec-2-enoyl-CoA  (cytosol)
   Genes: WP_027942699.1 or WP_027943785.1 or WP_027944554.1 or WP_027944679.1 or WP_027945908.1 or WP_027947341.1 or WP_084143657.1

16. Acyl-CoA dehydrogenase (hexadecanoyl-CoA) (ACOAD7f), EC 1.3.99.3
   Flavin adenine dinucleotide oxidized + Palmitoyl-CoA (n-C16:0CoA) <=> Flavin adenine dinucleotide reduced + Trans-Hexadec-2-enoyl-CoA  (cytosol)
   Genes: WP_027941539.1 or WP_027941666.1 or WP_027943842.1 or WP_027944555.1 or WP_027944621.1 or WP_027944938.1 or WP_027946757.1

17. 3-hydroxyacyl-CoA dehydratase (3-hydroxyhexadecanoyl-CoA) (ECOAH7), EC 4.2.1.74
   (S)-3-Hydroxyhexadecanoyl-CoA <=> H2O + Trans-Hexadec-2-enoyl-CoA  (cytosol)
   Genes: WP_027940547.1 or WP_027942699.1 or WP_027943785.1 or WP_027944554.1 or WP_027944679.1 or WP_027945908.1 or WP_027947022.1 or WP_027947341.1 or WP_052372584.1 or WP_084143657.1

18. Acetyl-CoA C-acetyltransferase (ACACT1r), EC 2.3.1.9
   2 Acetyl-CoA <=> Acetoacetyl-CoA + Coenzyme A  (cytosol)
   Genes: WP_027941550.1 or WP_027942689.1 or WP_027943033.1 or WP_027944637.1 or WP_027944930.1 or WP_027947071.1 or WP_027947292.1 or WP_027947362.1

19. 3-hydroxyacyl-CoA dehydrogenase (acetoacetyl-CoA) (HACD1), EC 1.1.1.35
   Acetoacetyl-CoA + H+ + Nicotinamide adenine dinucleotide - reduced <=> (S)-3-Hydroxybutanoyl-CoA + Nicotinamide adenine dinucleotide  (cytosol)
   Genes: WP_027944943.1 or WP_027947022.1 or WP_043843661.1 or WP_084144041.1

20. 3-hydroxyacyl-CoA dehydrogenase (acetoacetyl-CoA) (HACD1i), EC 1.1.1.35
   (S)-3-Hydroxybutanoyl-CoA + Nicotinamide adenine dinucleotide => Acetoacetyl-CoA + H+ + Nicotinamide adenine dinucleotide - reduced  (cytosol)
   Genes: WP_027942377.1 or WP_027947022.1 or WP_052371331.1

21. 3-ketoacyl-CoA thiolase (KAT1), EC 2.3.1.9
   Acetoacetyl-CoA + Coenzyme A => 2 Acetyl-CoA  (cytosol)
   Genes: WP_027941550.1 or WP_027943033.1

22. Acetyl-CoA C-acyltransferase (butanoyl-CoA) (r) (ACACT2r), EC 2.3.1.9
   Acetyl-CoA + Butanoyl-CoA <=> 3-Oxohexanoyl-CoA + Coenzyme A  (cytosol)
   Genes: WP_027941550.1 or WP_027942689.1 or WP_027943033.1 or WP_027944930.1 or WP_027947071.1

23. 3-hydroxyacyl-CoA dehydrogenase (3-oxohexanoyl-CoA) (HACD2), EC 1.1.1.35
   3-Oxohexanoyl-CoA + H+ + Nicotinamide adenine dinucleotide - reduced <=> (S)-3-Hydroxyhexanoyl-CoA + Nicotinamide adenine dinucleotide  (cytosol)
   Genes: WP_027944943.1 or WP_027947022.1 or WP_043843661.1 or WP_084144041.1

24. 3-hydroxyacyl-CoA dehydrogenase (3-oxohexanoyl-CoA) (HACD2i), EC 1.1.1.35
   (S)-3-Hydroxyhexanoyl-CoA + Nicotinamide adenine dinucleotide => 3-Oxohexanoyl-CoA + H+ + Nicotinamide adenine dinucleotide - reduced  (cytosol)
   Genes: WP_027942377.1 or WP_027947022.1

25. Acetyl-CoA C-acyltransferase (hexanoyl-CoA) (r) (ACACT3r), EC 2.3.1.9
   Acetyl-CoA + Hexanoyl-CoA (n-C6:0CoA) <=> 3-Oxooctanoyl-CoA + Coenzyme A  (cytosol)
   Genes: WP_027941550.1 or WP_027942689.1 or WP_027943033.1 or WP_027944930.1 or WP_027947071.1

26. 3-hydroxyacyl-CoA dehydrogenase (3-oxooctanoyl-CoA) (HACD3), EC 1.1.1.35
   3-Oxooctanoyl-CoA + H+ + Nicotinamide adenine dinucleotide - reduced <=> (S)-3-Hydroxyoctanoyl-CoA + Nicotinamide adenine dinucleotide  (cytosol)
   Genes: WP_027944943.1 or WP_027947022.1 or WP_043843661.1 or WP_084144041.1

27. 3-hydroxyacyl-CoA dehydrogenase (3-oxooctanoyl-CoA) (HACD3i), EC 1.1.1.35
   (S)-3-Hydroxyoctanoyl-CoA + Nicotinamide adenine dinucleotide => 3-Oxooctanoyl-CoA + H+ + Nicotinamide adenine dinucleotide - reduced  (cytosol)
   Genes: WP_027942377.1 or WP_027947022.1

28. Acetyl-CoA C-acyltransferase (octanoyl-CoA) (r) (ACACT4r), EC 2.3.1.9
   Acetyl-CoA + Octanoyl-CoA (n-C8:0CoA) <=> 3-Oxodecanoyl-CoA + Coenzyme A  (cytosol)
   Genes: WP_027941550.1 or WP_027942689.1 or WP_027943033.1 or WP_027944930.1 or WP_027947071.1

29. 3-hydroxyacyl-CoA dehydrogenase (3-oxodecanoyl-CoA) (HACD4), EC 1.1.1.35
   3-Oxodecanoyl-CoA + H+ + Nicotinamide adenine dinucleotide - reduced <=> (S)-3-Hydroxydecanoyl-CoA + Nicotinamide adenine dinucleotide  (cytosol)
   Genes: WP_027944943.1 or WP_027947022.1 or WP_043843661.1 or WP_084144041.1

30. 3-hydroxyacyl-CoA dehydratase (3-hydroxydecanoyl-CoA) (ECOAH4), EC 4.2.1.74
   (S)-3-Hydroxydecanoyl-CoA <=> Trans-Dec-2-enoyl-CoA + H2O  (cytosol)
   Genes: WP_027940547.1 or WP_027942699.1 or WP_027943785.1 or WP_027944554.1 or WP_027944679.1 or WP_027945908.1 or WP_027947022.1 or WP_027947341.1 or WP_052372584.1 or WP_084143657.1

31. Acyl-CoA dehydrogenase (decanoyl-CoA) (ACOAD4f), EC 1.3.99.3
   Decanoyl-CoA (n-C10:0CoA) + Flavin adenine dinucleotide oxidized <=> Trans-Dec-2-enoyl-CoA + Flavin adenine dinucleotide reduced  (cytosol)
   Genes: WP_027941539.1 or WP_027941666.1 or WP_027943842.1 or WP_027944555.1 or WP_027944621.1 or WP_027944938.1 or WP_027946757.1

32. 3-hydroxyacyl-CoA dehydrogenase (3-oxodecanoyl-CoA) (HACD4i), EC 1.1.1.35
   (S)-3-Hydroxydecanoyl-CoA + Nicotinamide adenine dinucleotide => 3-Oxodecanoyl-CoA + H+ + Nicotinamide adenine dinucleotide - reduced  (cytosol)
   Genes: WP_027942377.1 or WP_027947022.1

33. Acetyl-CoA C-acyltransferase (dodecanoyl-CoA) (r) (ACACT6r), EC 2.3.1.9
   Acetyl-CoA + Dodecanoyl-CoA (n-C12:0CoA) <=> 3-Oxotetradecanoyl-CoA + Coenzyme A  (cytosol)
   Genes: WP_027941550.1 or WP_027942689.1 or WP_027943033.1 or WP_027944930.1 or WP_027947071.1

34. 3-hydroxyacyl-CoA dehydrogenase (3-oxotetradecanoyl-CoA) (HACD6), EC 1.1.1.35
   3-Oxotetradecanoyl-CoA + H+ + Nicotinamide adenine dinucleotide - reduced <=> (S)-3-Hydroxytetradecanoyl-CoA + Nicotinamide adenine dinucleotide  (cytosol)
   Genes: WP_027944943.1 or WP_027947022.1 or WP_043843661.1 or WP_084144041.1

35. 3-hydroxyacyl-CoA dehydrogenase (3-oxotetradecanoyl-CoA) (HACD6i), EC 1.1.1.35
   (S)-3-Hydroxytetradecanoyl-CoA + Nicotinamide adenine dinucleotide => 3-Oxotetradecanoyl-CoA + H+ + Nicotinamide adenine dinucleotide - reduced  (cytosol)
   Genes: WP_027942377.1 or WP_027947022.1

36. Acetyl-CoA C-acyltransferase (tetradecanoyl-CoA) (r) (ACACT7r), EC 2.3.1.9
   Acetyl-CoA + Tetradecanoyl-CoA (n-C14:0CoA) <=> 3-Oxohexadecanoyl-CoA + Coenzyme A  (cytosol)
   Genes: WP_027941550.1 or WP_027942689.1 or WP_027943033.1 or WP_027944930.1 or WP_027947071.1

37. 3-hydroxyacyl-CoA dehydrogenase (3-oxohexadecanoyl-CoA) (HACD7), EC 1.1.1.35
   3-Oxohexadecanoyl-CoA + H+ + Nicotinamide adenine dinucleotide - reduced <=> (S)-3-Hydroxyhexadecanoyl-CoA + Nicotinamide adenine dinucleotide  (cytosol)
   Genes: WP_027944943.1 or WP_027947022.1 or WP_043843661.1 or WP_084144041.1

38. 3-hydroxyacyl-CoA dehydrogenase (3-oxohexadecanoyl-CoA) (HACD7i), EC 1.1.1.35
   (S)-3-Hydroxyhexadecanoyl-CoA + Nicotinamide adenine dinucleotide => 3-Oxohexadecanoyl-CoA + H+ + Nicotinamide adenine dinucleotide - reduced  (cytosol)
   Genes: WP_027942377.1 or WP_027947022.1

39. Acetyl-CoA acyltransferase (hexadecanoyl-CoA), (r) (ACACT8r)
   3-Oxooctadecanoyl-CoA + Coenzyme A <=> Acetyl-CoA + Palmitoyl-CoA (n-C16:0CoA)  (cytosol)
   Genes: WP_027941550.1 or WP_027943033.1 or WP_027944930.1 or WP_027947071.1

40. Acetyl-CoA carboxylase (ACCOAC), EC 6.4.1.2
   Acetyl-CoA + ATP + Bicarbonate => ADP + H+ + Malonyl-CoA + Phosphate  (cytosol)
   Genes: WP_027940949.1 and WP_027942082.1

41. Malonyl-CoA-ACP transacylase (MCOATA), EC 2.3.1.86
   Acyl carrier protein + Malonyl-CoA <=> Coenzyme A + Malonyl-[acyl-carrier protein]  (cytosol)
   Genes: WP_084143894.1

42. Beta-ketoacyl-ACP synthase (KAS14), EC 2.3.1.86
   Acetyl-ACP + H+ + Malonyl-[acyl-carrier protein] => Acyl carrier protein + Acetoacetyl-ACP + CO2  (cytosol)
   Genes: WP_027941848.1 or WP_027942507.1 or WP_027945619.1 or WP_027945850.1 or (WP_027942507.1 and WP_027945850.1)

43. Acetyl-CoA ACP transacylase (ACOATA), EC 2.3.1.86
   Acyl carrier protein + Acetyl-CoA <=> Acetyl-ACP + Coenzyme A  (cytosol)
   Genes: WP_027942507.1 or WP_027945850.1

44. Beta-ketoacyl-ACP synthase (2) (KAS15), EC 2.3.1.180
   Acetyl-CoA + H+ + Malonyl-[acyl-carrier protein] => Acetoacetyl-ACP + CO2 + Coenzyme A  (cytosol)
   Genes: WP_027942507.1 or WP_027945850.1 or (WP_027942507.1 and WP_027945850.1)

45. 3-hydroxy-myristoyl-ACP synthesis (KAS16)
   Dodecanoyl-ACP (n-C12:0ACP) + 2 H+ + Malonyl-[acyl-carrier protein] + Nicotinamide adenine dinucleotide phosphate - reduced => (R)-3-Hydroxytetradecanoyl-[acyl-carrier protein] + Acyl carrier protein + CO2 + Nicotinamide adenine dinucleotide phosphate  (cytosol)
   Genes: (WP_027941664.1 and WP_027945850.1) or (WP_027940617.1 and WP_027942507.1 and WP_027945850.1) or (WP_027942507.1 and WP_027942731.1 and WP_027945850.1) or (WP_027942507.1 and WP_027944946.1 and WP_027945850.1)

46. Malonyl-ACP decarboxylase (MACPD), EC 4.1.1.87
   H+ + Malonyl-[acyl-carrier protein] => Acetyl-ACP + CO2  (cytosol)
   Genes: WP_027942507.1 or WP_027945850.1

47. Acetyl-CoA C-acyltransferase (decanoyl-CoA) (r) (ACACT5r), EC 2.3.1.9
   3-Oxododecanoyl-CoA + Coenzyme A => Acetyl-CoA + Decanoyl-CoA (n-C10:0CoA)  (cytosol)
   Genes: WP_027941550.1 or WP_027942689.1 or WP_027943033.1 or WP_027944930.1 or WP_027947071.1

48. 3-hydroxyacyl-CoA dehydrogenase (3-oxododecanoyl-CoA) (HACD5), EC 1.1.1.35
   3-Oxododecanoyl-CoA + H+ + Nicotinamide adenine dinucleotide - reduced <=> (S)-3-Hydroxydodecanoyl-CoA + Nicotinamide adenine dinucleotide  (cytosol)
   Genes: WP_027944943.1 or WP_027947022.1 or WP_043843661.1 or WP_084144041.1

49. 3-hydroxyacyl-CoA dehydrogenase (3-oxododecanoyl-CoA) (HACD5i), EC 1.1.1.35
   (S)-3-Hydroxydodecanoyl-CoA + Nicotinamide adenine dinucleotide => 3-Oxododecanoyl-CoA + H+ + Nicotinamide adenine dinucleotide - reduced  (cytosol)
   Genes: WP_027942377.1 or WP_027947022.1

50. 3-hydroxyacyl-CoA dehydrogenase (3-oxooctadecanoyl-CoA), peroxisomal (HACD8), EC 1.1.1.35
   3-Oxooctadecanoyl-CoA + H+ + Nicotinamide adenine dinucleotide - reduced <=> (S)-3-Hydroxyoctadecanoyl-CoA + Nicotinamide adenine dinucleotide  (cytosol)
   Genes: WP_027944943.1 or WP_027947022.1 or WP_043843661.1 or WP_084144041.1

51. 3-hydroxyacyl-CoA dehydrogenase (3-oxooctadecanoyl-CoA) (HACD8i), EC 1.1.1.35
   (S)-3-Hydroxyoctadecanoyl-CoA + Nicotinamide adenine dinucleotide => 3-Oxooctadecanoyl-CoA + H+ + Nicotinamide adenine dinucleotide - reduced  (cytosol)
   Genes: WP_027947022.1

Genes: WP_027941550.1, WP_027942689.1, WP_027943033.1, WP_027944637.1, WP_027944930.1, WP_027947071.1, WP_027947292.1, WP_027947362.1, WP_027940949.1, WP_027942082.1, WP_027941539.1, WP_027941666.1, WP_027943842.1, WP_027944555.1, WP_027944621.1, WP_027944938.1, WP_027946757.1, WP_027942507.1, WP_027945850.1, WP_027942699.1, WP_027943785.1, WP_027944554.1, WP_027944679.1, WP_027945908.1, WP_027947341.1, WP_084143657.1, WP_027947022.1, WP_052371331.1, WP_052372584.1, WP_027940547.1, WP_027944943.1, WP_043843661.1, WP_084144041.1, WP_027942377.1, WP_027941848.1, WP_027945619.1, WP_027941664.1, WP_027940617.1, WP_027942731.1, WP_027944946.1, WP_084143894.1